AMP biosynthesis via salvage pathway in Thiomonas bhubaneswarensis

Class: Purine metabolism. Proteins placed by automatic annotation (unreviewed entries).

Sub-pathway: AMP from ADP
Step 1 of 1: adenylate kinase (EC 2.7.4.3). Genes: adk (Ga0061069_11520, A0A0K6IBW9)
  AMP + ATP = 2 ADP [RHEA:12973]

Sub-pathway: AMP from adenine
Step 1 of 1: adenine phosphoribosyltransferase (EC 2.4.2.7). Genes: apt (Ga0061069_103211, A0A0K6HY23)
  AMP + diphosphate = 5-phospho-alpha-D-ribose 1-diphosphate + adenine [RHEA:16609]
